Pathway: Cytoskeleton in muscle cells - Capricornis sumatraensis (Sumatran serow)
KEGG pathway csum04820
Organism: Capricornis sumatraensis (Sumatran serow) (Eukaryotes > Animals > Mammals > Artiodactyla)
Genes are placed on KEGG's reference pathway by orthology. The organism may not use every step.
Class: Cellular Processes > Cell motility

[Genes]
AMPD1 (138073227): AMP deaminase [K01490; EC 3.5.4.6]
AMPD2 (138074272): AMP deaminase [K01490; EC 3.5.4.6]
AMPD3 (138092535): AMP deaminase [K01490; EC 3.5.4.6]
ATP1A1 (138073115): sodium/potassium-transporting ATPase subunit alpha [K01539; EC 7.2.2.13]
138074251: sodium/potassium-transporting ATPase subunit alpha [K01539; EC 7.2.2.13]
138074429: sodium/potassium-transporting ATPase subunit alpha [K01539; EC 7.2.2.13]
ATP1A3 (138096817): sodium/potassium-transporting ATPase subunit alpha [K01539; EC 7.2.2.13]
ATP1B4 (138071456): sodium/potassium-transporting ATPase subunit beta [K01540]
ATP1B3 (138083234): sodium/potassium-transporting ATPase subunit beta [K01540]
ATP1B2 (138084234): sodium/potassium-transporting ATPase subunit beta [K01540]
ATP1B1 (138090347): sodium/potassium-transporting ATPase subunit beta [K01540]
138077843: alpha-enolase-like isoform X1 [K01689; EC 4.2.1.11]
ENO2 (138078311): gamma-enolase [K01689; EC 4.2.1.11]
ENO1 (138090616): alpha-enolase [K01689; EC 4.2.1.11]
FMN2 (138087747): formin 2 [K02184]
DAAM2 (138069370): dishevelled associated activator of morphogenesis [K04512]
DAAM1 (138071754): dishevelled associated activator of morphogenesis [K04512]
THBS3 (138074148): thrombospondin 2/3/4/5 [K04659]
THBS4 (138074291): thrombospondin 2/3/4/5 [K04659]
COMP (138085333): thrombospondin 2/3/4/5 [K04659]
THBS2 (138089765): thrombospondin 2/3/4/5 [K04659]
DCN (138077780): decorin [K04660]
LAMA2 (138089558): laminin, alpha 1/2 [K05637]
LAMA1 (138097481): laminin, alpha 1/2 [K05637]
ACTB (138076561): actin beta/gamma 1 [K05692]
ACTG1 (138084736): actin beta/gamma 1 [K05692]
VCL (138086975): vinculin [K05700]
FN1 (138076732): fibronectin 1 [K05717]
ITGB1 (138091723): integrin beta 1 [K05719]
MYL1 (138075879): myosin light chain 1 [K05738]
DIAPH1 (138086055): diaphanous 1 [K05740]
DIAPH2 (138070720): diaphanous 2 [K05741]
DIAPH3 (138088987): diaphanous 3 [K05745]
TNNC1 (138087497): troponin C, slow skeletal and cardiac muscles [K05865]
SPTAN1 (138083796): spectrin alpha, non-erythrocytic (fodrin) [K06114]
SPTBN1 (138073106): spectrin beta, non-erythrocytic 1/4/5 [K06115]
SPTBN4 (138095999): spectrin beta, non-erythrocytic 1/4/5 [K06115]
SPTBN5 (138096466): spectrin beta, non-erythrocytic 1/4/5 [K06115]
COL1A2 (138080402): collagen type I alpha [K06236]
COL1A1 (138083374): collagen type I alpha [K06236]
COL4A6 (138071118): collagen type IV alpha [K06237]
COL4A5 (138072038): collagen type IV alpha [K06237]
COL4A3 (138075613): collagen type IV alpha [K06237]
COL4A4 (138077026): collagen type IV alpha [K06237]
COL4A1 (138088977): collagen type IV alpha [K06237]
COL4A2 (138089130): collagen type IV alpha [K06237]
COL6A3 (138073802): collagen type VI alpha [K06238]
COL6A2 (138084875): collagen type VI alpha [K06238]
COL6A1 (138087086): collagen type VI alpha [K06238]
COL6A5 (138092747): collagen type VI alpha [K06238]
COL6A6 (138093124): collagen type VI alpha [K06238]
AGRN (138090718): agrin [K06254]
HSPG2 (138075347): basement membrane-specific heparan sulfate proteoglycan core protein [K06255]
SDC1 (138080798): syndecan 1 [K06257]
DAG1 (138087008): dystroglycan 1 [K06265]
TLN2 (138072838): talin [K06271]
TLN1 (138081010): talin [K06271]
ZYX (138079892): zyxin [K06273]
ITGA2B (138083814): integrin alpha 2B [K06476]
ITGA1 (138094671): integrin alpha 1 [K06480]
ITGA2 (138094324): integrin alpha 2 [K06481]
ITGA3 (138083281): integrin alpha 3 [K06482]
ITGA4 (138076843): integrin alpha 4 [K06483]
ITGA5 (138077769): integrin alpha 5 [K06484]
ITGA6 (138076742): integrin alpha 6 [K06485]
ITGAV (138075964): integrin alpha V [K06487]
ITGB3 (138083664): integrin beta 3 [K06493]
ITGB4 (138083857): integrin beta 4 [K06525]
ITGA7 (138078396): integrin alpha 7 [K06583]
ITGA8 (138091245): integrin alpha 8 [K06584]
ITGA9 (138086959): integrin alpha 9 [K06585]
ITGA10 (138072856): integrin alpha 10 [K06586]
ITGA11 (138097203): integrin alpha 11 [K06587]
ITGB5 (138093009): integrin beta 5 [K06588]
ITGB6 (138075770): integrin beta 6 [K06589]
ITGB7 (138078301): integrin beta 7 [K06590]
ITGB8 (138080313): integrin beta 8 [K06591]
VCAN (138085125): versican core protein [K06793]
FBN1 (138072660): fibrillin 1 [K06825]
NID2 (138073043): nidogen (entactin) [K06826]
NID1 (138086985): nidogen (entactin) [K06826]
DSG2 (138097540): desmoglein 2 [K07597]
DSC2 (138097518): desmocollin 2 [K07601]
VIM (138091059): vimentin [K07606]
DES (138075482): desmin [K07610]
LMNB1 (138085358): lamin B [K07611]
LMNB2 (138086037): lamin B [K07611]
BGN (138070713): biglycan [K08118]
COL9A2 (138073306): collagen type IX alpha [K08131]
COL9A1 (138088416): collagen type IX alpha [K08131]
COL9A3 (138091564): collagen type IX alpha [K08131]
CAPN3 (138073294): calpain-3 [K08573; EC 3.4.22.54]
ANK2 (138081776): ankyrin-2 [K09255]
ANK3 (138087140): ankyrin-3 [K09259]
TPM3 (138072816): tropomyosin 3 [K09290]
CSRP2 (138078230): cysteine and glycine-rich protein [K09377]
CSRP3 (138084125): cysteine and glycine-rich protein [K09377]
CSRP1 (138090383): cysteine and glycine-rich protein [K09377]
JUP (138084549): junction plakoglobin [K10056]
MYL2 (138093763): myosin regulatory light chain 2 [K10351]
MYH11 (138075483): myosin heavy chain 9/10/11/14 [K10352]
MYH9 (138077829): myosin heavy chain 9/10/11/14 [K10352]
MYH10 (138083069): myosin heavy chain 9/10/11/14 [K10352]
MYH14 (138096337): myosin heavy chain 9/10/11/14 [K10352]
ACTA1 (138086966): actin, alpha skeletal muscle [K10354]
CAPZA1 (138072732): F-actin-capping protein subunit alpha [K10364]
CAPZA3 (138079250): F-actin-capping protein subunit alpha [K10364]
CAPZA2 (138079672): F-actin-capping protein subunit alpha [K10364]
138092918: F-actin-capping protein subunit alpha [K10364]
CAPZB (138075461): F-actin-capping protein subunit beta [K10365]
DMD (138070654): dystrophin [K10366]
TMOD3 (138071157): tropomodulin [K10370]
TMOD2 (138073012): tropomodulin [K10370]
TMOD4 (138073108): tropomodulin [K10370]
TMOD1 (138081176): tropomodulin [K10370]
TNNT1 (138097202): troponin T, slow skeletal muscle [K10372]
TPM1 (138073534): tropomyosin 1 [K10373]
TPM2 (138080951): tropomyosin 2 [K10374]
TPM4 (138085398): tropomyosin 4 [K10375]
138090747: tropomyosin 4 [K10375]
DSP (138097862): desmoplakin [K10381]
PLEC (138088767): plectin [K10388]
TRIM54 (138074501): tripartite motif-containing protein 54 [K10653]
TRIM55 (138088494): tripartite motif-containing protein 55 [K10654]
TRIM63 (138076376): tripartite motif-containing protein 63 [K10655; EC 2.3.2.27]
TNNC2 (138091200): troponin C, skeletal muscle [K12042]
TNNI2 (138082837): troponin I, fast skeletal muscle [K12043]
TNNI3 (138096486): troponin I, cardiac muscle [K12044]
TNNT2 (138090163): troponin T, cardiac muscle [K12045]
TNNT3 (138083129): troponin T, fast skeletal muscle [K12046]
ACTC1 (138071929): actin, alpha cardiac muscle [K12314]
ACTG2 (138088108): actin, gamma-enteric smooth muscle [K12315]
MYBPC1 (138078699): myosin-binding protein C, slow-type [K12557]
MYBPC2 (138096340): myosin-binding protein C, fast-type [K12558]
SGCD (138086006): delta-sarcoglycan [K12563]
SGCG (138089252): gamma-sarcoglycan [K12564]
SGCA (138084260): alpha-sarcoglycan [K12565]
SGCB (138081926): beta-sarcoglycan [K12566]
TTN (138076968): titin [K12567; EC 2.7.11.1]
MYBPC3 (138092234): myosin-binding protein C, cardiac-type [K12568]
EMD (138071221): emerin [K12569]
LMNA (138073703): lamin A/C [K12641]
PKP2 (138078044): plakophilin 2 [K12642]
MYL3 (138087293): myosin light chain 3 [K12749]
MYL4 (138083884): myosin light chain 4 [K12750]
MYL7 (138079817): myosin regulatory light chain 7 [K12754]
MYL9 (138091261): myosin regulatory light chain 9 [K12755]
MYL11 (138076067): fast skeletal myosin light chain 2 [K12758]
ELN (138076984): elastin [K14211]
FHL1 (138070781): four and a half LIM domains protein 1 [K14365]
FHL2 (138080314): four and a half LIM domains protein 2 [K14380]
SDC3 (138076367): syndecan 3 [K16337]
SDC4 (138091259): syndecan 4 [K16338]
THBS1 (138073694): thrombospondin 1 [K16857]
FBLN1 (138078088): fibulin 1/2 [K17307]
FBLN2 (138087011): fibulin 1/2 [K17307]
OBSCN (138085362): obscurin-RhoGEF [K17531; EC 2.7.11.1]
NEB (138075986): nebulin [K18267]
SYNE2 (138072691): nesprin-2 [K19346]
SUN1 (138075572): SUN domain-containing protein 1/2 [K19347]
SUN2 (138077744): SUN domain-containing protein 1/2 [K19347]
LBR (138090360): Delta14-sterol reductase (lamin-B receptor) [K19532; EC 1.3.1.70]
COL3A1 (138076024): collagen type III alpha [K19720]
PDLIM5 (138082417): PDZ and LIM domain protein 5/6/7 [K19867]
PDLIM7 (138085134): PDZ and LIM domain protein 5/6/7 [K19867]
LDB3 (138087137): PDZ and LIM domain protein 5/6/7 [K19867]
MYOT (138086603): myotilin [K19875]
TCAP (138084566): telethonin [K19879]
ACTN3 (138083788): actinin alpha 2/3 [K21073]
ACTN2 (138087229): actinin alpha 2/3 [K21073]
ANKRD1 (138070353): ankyrin repeat domain-containing protein 1 [K21433]
ANKRD23 (138092089): ankyrin repeat domain-containing protein 23 [K21438]
SYNE3 (138095353): nesprin-3 [K21761]
MYPN (138087349): myopalladin [K22028]
LMOD2 (138079623): leiomodin [K22030]
LMOD3 (138087779): leiomodin [K22030]
LMOD1 (138090597): leiomodin [K22030]
SSPN (138078979): sarcospan [K22194]
FBN3 (138086180): fibrillin 2/3 [K23342]
FBN2 (138086530): fibrillin 2/3 [K23342]
PDLIM1 (138070268): PDZ and LIM domain protein 1/2/3/4 [K23353]
138071477: PDZ and LIM domain protein 1/2/3/4 [K23353]
PDLIM3 (138077755): PDZ and LIM domain protein 1/2/3/4 [K23353]
PDLIM2 (138081299): PDZ and LIM domain protein 1/2/3/4 [K23353]
PDLIM4 (138086382): PDZ and LIM domain protein 1/2/3/4 [K23353]
SPTBN2 (138082933): spectrin beta, non-erythrocytic 2 [K23932]
FMNL2 (138075364): formic-like protein [K23957]
FMNL3 (138078915): formic-like protein [K23957]
FMNL1 (138083012): formic-like protein [K23957]
INF2 (138094875): inverted formin-2 [K23958]
SNTA1 (138091707): alpha-syntrophin [K24063]
SNTB1 (138088267): beta-syntrophin [K24064]
SNTB2 (138096579): beta-syntrophin [K24064]
SYNPO2 (138082092): synaptopodin-2 [K24066]
FHL3 (138073264): four and a half LIM domains protein 3 [K24414]
NRAP (138070512): nebulin-related-anchoring protein [K24421]
MYBPHL (138069421): myosin-binding protein H [K24494]
MYBPH (138090682): myosin-binding protein H [K24494]
MYOM3 (138076378): myomesin [K24495]
MYOM2 (138078331): myomesin [K24495]
MYOM1 (138097463): myomesin [K24495]
NEBL (138091489): nebulette [K25865]
DTNA (138097391): dystrobrevin alpha [K26998]
SGCE (138079857): epsilon-sarcoglycan [K27061]
SGCZ (138078448): zeta-sarcoglycan [K27062]
XIRP2 (138076492): xin actin-binding repeat-containing protein [K27381]
XIRP1 (138087728): xin actin-binding repeat-containing protein [K27381]
CKM (138096296): creatine kinase M-type [K27382; EC 2.7.3.2]
FLNC (138080097): filamin-C [K27393]
TMEM43 (138086952): transmembrane protein 43 [K27488]
